ATP-citrate synthase (ACLY, UniProt Q32PF2)

Organism: Bos taurus
EC: 2.3.3.8
Copies in the complex: 4

Function
ATP-citrate synthase is the primary enzyme responsible for the synthesis of cytosolic acetyl-CoA in many tissues. Has a central role in de novo lipid synthesis. In nervous tissue it may be involved in the biosynthesis of acetylcholine (By similarity).

Reactions catalysed
Coenzyme A + Citric acid + Adenosine triphosphate => Oxalacetic acid + Adenosine diphosphate + Acetyl-CoA
Citrate => Acetyl-CoA
Citrate => 2-Oxobutanedioate